Molybdopterin biosynthesis in Ascaris suum

Class: Cofactor biosynthesis. Proteins placed by automatic annotation (unreviewed entries).

Member: molybdopterin synthase (EC 2.8.1.12). Genes: F1L0I8
  2 [molybdopterin-synthase sulfur-carrier protein]-C-terminal-Gly-aminoethanethioate + cyclic pyranopterin phosphate + H2O = molybdopterin + 2 [molybdopterin-synthase sulfur-carrier protein]-C-terminal Gly-Gly + 2 H(+) [RHEA:26333]
Member: molybdopterin molybdotransferase (EC 2.10.1.1); molybdopterin adenylyltransferase (EC 2.7.7.75). Genes: F1KZR4
  adenylyl-molybdopterin + molybdate = Mo-molybdopterin + AMP + H(+) [RHEA:35047]
  molybdopterin + ATP + H(+) = adenylyl-molybdopterin + diphosphate [RHEA:31331]
Member: cyclic pyranopterin monophosphate synthase (EC 4.6.1.17); GTP 3',8-cyclase (EC 4.1.99.22). Genes: F1L1B5
  (8S)-3',8-cyclo-7,8-dihydroguanosine 5'-triphosphate = cyclic pyranopterin phosphate + diphosphate [RHEA:49580]
  GTP + AH2 + S-adenosyl-L-methionine = (8S)-3',8-cyclo-7,8-dihydroguanosine 5'-triphosphate + 5'-deoxyadenosine + L-methionine + A + H(+) [RHEA:49576]
